Minicystis-rosea (paromita98/RECONSTRUCTION-OF-GENOME-SCALE-METABOLIC-MODEL): adenosine nucleotides degradation I
Organism: Minicystis rosea
32 reactions and 6 genes.

reaction | equation | compartment | EC | gene rule | PMID
rxn00130_c0: AMP aminohydrolase | H+ + H2O + AMP -> NH3 + IMP | cytosol | 3.5.4.17, 3.5.4.6 | NZ_CP016211_1_10764926_10763943 | -
rxn00831_c0: Inosine 5'-monophosphate phosphohydrolase | H2O + IMP -> Phosphate + Inosine | cytosol | 3.1.3.5 | - | -
rxn01299_c0: Inosine ribohydrolase | H2O + Inosine -> D-Ribose + HYXN | cytosol | 3.2.2.1 | - | -
rxn01545_c0: Xanthosine ribohydrolase | H2O + Xanthosine <-> D-Ribose + XAN | cytosol | 3.2.2.1 | - | -
rxn01683_c0: N-D-ribosylpurine ribohydrolase | H2O + Nebularine <-> D-Ribose + Purine | cytosol | 3.2.2.1 | - | -
rxn15319_c0: N-D-ribosylpurine ribohydrolase | H2O + Nebularine <-> Purine + beta-D-Ribofuranose | cytosol | 3.2.2.1 | - | -
rxn15162_c0: Adenosine ribohydrolase | H2O + Adenosine <-> Adenine + beta-D-Ribofuranose | cytosol | 3.2.2.1 | - | -
rxn15229_c0: Guanosine ribohydrolase | H2O + Guanosine <-> Guanine + beta-D-Ribofuranose | cytosol | 3.2.2.1 | - | -
rxn15248_c0: Inosine ribohydrolase | H2O + Inosine <-> HYXN + beta-D-Ribofuranose | cytosol | 3.2.2.1 | - | -
rxn01297_c0: hypoxanthine:NAD+ oxidoreductase | H2O + NAD + HYXN <-> H+ + NADH + XAN | cytosol | 1.17.1.4, 1.1.1.204 | NZ_CP016211_1_11431997_11434216 or NZ_CP016211_1_12475762_12473582 or NZ_CP016211_1_14297554_14296148 | -
rxn01522_c0: xanthine:NAD+ oxidoreductase | H2O + NAD + XAN <-> H+ + NADH + Urate | cytosol | 1.17.1.4, 1.1.1.204 | NZ_CP016211_1_11431997_11434216 or NZ_CP016211_1_12475762_12473582 | -
rxn15307_c0: Xanthosine ribohydrolase | H2O + Xanthosine <-> XAN + beta-D-Ribofuranose | cytosol | 3.2.2.1 | - | -
rxn00834_c0: IMP:NAD+ oxidoreductase | H2O + NAD + IMP <-> H+ + NADH + XMP | cytosol | 1.1.1.205, 1.2.1.14 | NZ_CP016211_1_11302042_11303469 or NZ_CP016211_1_3160228_3158840 | -
rxn01961_c0: Xanthosine 5'-phosphate phosphohydrolase | H2O + XMP -> Phosphate + Xanthosine | cytosol | 3.1.3.5 | - | -
rxn00132_c0: Adenosine 5'-monophosphate phosphohydrolase | H2O + AMP -> Phosphate + Adenosine | cytosol | 3.1.3.5 | - | -
rxn00927_c0: Adenosine ribohydrolase | H2O + Adenosine -> Adenine + D-Ribose | cytosol | 3.2.2.1 | - | -
rxn00363_c0: Cytidine-5'-monophosphate phosphohydrolase | H2O + CMP -> Phosphate + Cytidine | cytosol | 3.1.3.5 | - | -
rxn00708_c0: Uridine 5'-monophosphate phosphohydrolase | H2O + UMP -> Phosphate + Uridine | cytosol | 3.1.3.5 | - | -
rxn00913_c0: Guanosine 5'-monophosphate phosphohydrolase | H2O + GMP -> Phosphate + Guanosine | cytosol | 3.1.3.5 | - | -
rxn01226_c0: Guanosine ribohydrolase | H2O + Guanosine -> D-Ribose + Guanine | cytosol | 3.2.2.1 | - | -
rxn01145_c0: Thymidylate 5'-phosphohydrolase | H2O + dTMP -> Phosphate + Thymidine | cytosol | 3.1.3.5 | - | -
rxn01218_c0: 2'-Deoxycytidine 5'-monophosphate phosphohydrolase | H2O + dCMP -> Phosphate + Deoxycytidine | cytosol | 3.1.3.5 | - | -
rxn01445_c0: 2'-Deoxyguanosine 5'-monophosphate phosphohydrolase | H2O + dGMP -> Phosphate + Deoxyguanosine | cytosol | 3.1.3.5 | - | -
rxn01507_c0: 2'-Deoxyadenosine 5'-monophosphate phosphohydrolase | H2O + dAMP -> Phosphate + Deoxyadenosine | cytosol | 3.1.3.5 | - | -
rxn01521_c0: 2'-Deoxyuridine 5'-monophosphate phosphohydrolase | H2O + dUMP -> Phosphate + Deoxyuridine | cytosol | 3.1.3.5 | - | -
rxn01670_c0: Nicotinamide ribonucleotide phosphohydrolase | H2O + Nicotinamide ribonucleotide -> Phosphate + N-Ribosylnicotinamide | cytosol | 3.1.3.5 | - | -
rxn00942_c0: N-Ribosylnicotinamide ribohydrolase | H2O + N-Ribosylnicotinamide -> H+ + Nicotinamide + D-Ribose | cytosol | 3.2.2.1 | - | -
rxn15165_c0: N-ribosylnicotinamide ribohydrolase | H2O + N-Ribosylnicotinamide -> H+ + Nicotinamide + beta-D-Ribofuranose | cytosol | 3.2.2.1 | - | -
rxn02400_c0: Nicotinate D-ribonucleotide phosphohydrolase | H2O + Nicotinate ribonucleotide -> Phosphate + Nicotinate D-ribonucleoside | cytosol | 3.1.3.5 | - | -
rxn05050_c0: 5'-ribonucleotide phosphohydrolase | H2O + 5'-Ribonucleotide -> H+ + Phosphate + Ribonucleoside | cytosol | 3.1.3.5 | - | -
rxn09010_c0: 5'-nucleotidase (dIMP) | H2O + dIMP -> Phosphate + Deoxyinosine | cytosol | 3.1.3.5 | - | -
rxn11768_c0: 6-thioinosine 5'-monophosphate:NAD+ oxidoreductase | H2O + NAD + 6-Thioinosine 5'-monophosphate <-> H+ + NADH + 6-Thioxanthine 5'-monophosphate | cytosol | 1.1.1.205, 1.2.1.14 | NZ_CP016211_1_11302042_11303469 or NZ_CP016211_1_3160228_3158840 | -